L-alanine degradation via transaminase pathway in Rhizopus azygosporus

Class: Amino-acid degradation. Proteins placed by automatic annotation (unreviewed entries).

Other members. Genes: CU097_007951 (A0A367J8V4), CU097_008362 (A0A367JEN0), CU097_000011 (A0A367JGA3), CU097_010097 (A0A367JNF7), CU097_011126 (A0A367K699)
